Glycolysis / Gluconeogenesis - Mycolicibacterium austroafricanum
KEGG pathway maus00010
Organism: Mycolicibacterium austroafricanum (Prokaryotes > Bacteria > Actinomycetota > Mycolicibacterium)
Derived from the reference map by orthology, which does not show that the pathway is active here.
Class: Metabolism > Carbohydrate metabolism

Glycolysis is the process of converting glucose into pyruvate and generating small amounts of ATP (energy) and NADH (reducing power). It is a central pathway that produces important precursor metabolites: six-carbon compounds of glucose-6P and fructose-6P and three-carbon compounds of glycerone-P, glyceraldehyde-3P, glycerate-3P, phosphoenolpyruvate, and pyruvate. Acetyl-CoA, another important precursor metabolite, is produced by oxidative decarboxylation of pyruvate. When the enzyme genes of this pathway are examined in completely sequenced genomes, the reaction steps of three-carbon compounds from glycerone-P to pyruvate form a conserved core module, which is found in almost all organisms and which sometimes contains operon structures in bacterial genomes. Gluconeogenesis is a synthesis pathway of glucose from noncarbohydrate precursors. It is essentially a reversal of glycolysis with minor variations of alternative paths.

Glycolysis (Embden-Meyerhof pathway), glucose => pyruvate (module M00001, complete in this genome)
Step 1: alpha-D-Glucose => alpha-D-Glucose 6-phosphate. ATP + alpha-D-Glucose <=> ADP + alpha-D-Glucose 6-phosphate (R01786, EC 2.7.1.2). Catalysed by glucokinase: JN090_05000. Alternatively: Polyphosphate + alpha-D-Glucose <=> Polyphosphate + alpha-D-Glucose 6-phosphate (R02189, EC 2.7.1.63). Catalysed by polyphosphate glucokinase: JN090_11425.
Step 2: alpha-D-Glucose 6-phosphate <=> D-Fructose 6-phosphate (R13199, EC 5.3.1.9). Catalysed by glucose-6-phosphate isomerase: pgi (JN090_24155).
Step 3: D-Fructose 6-phosphate => D-Fructose 1,6-bisphosphate. ATP + D-Fructose 6-phosphate <=> ADP + D-Fructose 1,6-bisphosphate (R00756, EC 2.7.1.11). Catalysed by 6-phosphofructokinase 2: JN090_05715, JN090_20000; ATP-dependent phosphofructokinase / diphosphate-dependent phosphofructokinase: JN090_09530.
Step 4: D-Fructose 1,6-bisphosphate <=> Glycerone phosphate + D-Glyceraldehyde 3-phosphate (R01068, EC 4.1.2.13). Catalysed by fructose-bisphosphate aldolase, class I: JN090_15915; fructose-bisphosphate aldolase, class II: fbaA (JN090_02195).
Step 5: Glycerone phosphate <=> D-Glyceraldehyde 3-phosphate. D-Glyceraldehyde 3-phosphate <=> Glycerone phosphate (R01015, EC 5.3.1.1). Catalysed by triosephosphate isomerase (TIM): JN090_12645.
Step 6: D-Glyceraldehyde 3-phosphate <=> 3-Phospho-D-glyceroyl phosphate. D-Glyceraldehyde 3-phosphate + Orthophosphate + NAD+ <=> 3-Phospho-D-glyceroyl phosphate + NADH + H+ (R01061, EC 1.2.1.12). Catalysed by glyceraldehyde 3-phosphate dehydrogenase (phosphorylating): gap (JN090_12635).
Step 7: 3-Phospho-D-glyceroyl phosphate <=> 3-Phospho-D-glycerate. ATP + 3-Phospho-D-glycerate <=> ADP + 3-Phospho-D-glyceroyl phosphate (R01512, EC 2.7.2.3). Catalysed by phosphoglycerate kinase: JN090_12640.
Step 8: 3-Phospho-D-glycerate <=> 2-Phospho-D-glycerate. 2-Phospho-D-glycerate <=> 3-Phospho-D-glycerate (R01518, EC 5.4.2.11). Catalysed by 2,3-bisphosphoglycerate-dependent phosphoglycerate mutase: JN090_02990.
Step 9: 2-Phospho-D-glycerate <=> Phosphoenolpyruvate. 2-Phospho-D-glycerate <=> Phosphoenolpyruvate + H2O (R00658, EC 4.2.1.11). Catalysed by enolase 1/2/3: eno (JN090_23260).
Step 10: Phosphoenolpyruvate => Pyruvate. ATP + Pyruvate <=> ADP + Phosphoenolpyruvate (R00200, EC 2.7.1.40). Catalysed by pyruvate kinase: JN090_02050, pyk (JN090_13250).

Gluconeogenesis, oxaloacetate => fructose-6P (module M00003, complete in this genome)
Step 1: Oxaloacetate => Phosphoenolpyruvate. GTP + Oxaloacetate <=> GDP + Phosphoenolpyruvate + CO2 (R00431, EC 4.1.1.32). Catalysed by phosphoenolpyruvate carboxykinase (GTP): JN090_18935. Alternatively: ITP + Oxaloacetate <=> IDP + Phosphoenolpyruvate + CO2 (R00726, EC 4.1.1.32). Catalysed by phosphoenolpyruvate carboxykinase (GTP): JN090_18935.
Step 2: Phosphoenolpyruvate <=> 2-Phospho-D-glycerate. Reaction R00658 (eno), as in step 9 of module M00001.
Step 3: 2-Phospho-D-glycerate <=> 3-Phospho-D-glycerate. Reaction R01518 (JN090_02990), as in step 8 of module M00001.
Step 4: 3-Phospho-D-glycerate <=> 3-Phospho-D-glyceroyl phosphate. Reaction R01512 (JN090_12640), as in step 7 of module M00001.
Step 5: 3-Phospho-D-glyceroyl phosphate <=> D-Glyceraldehyde 3-phosphate. Reaction R01061 (gap), as in step 6 of module M00001.
Step 6: D-Glyceraldehyde 3-phosphate <=> Glycerone phosphate. Reaction R01015 (JN090_12645), as in step 5 of module M00001.
Step 7: Glycerone phosphate + D-Glyceraldehyde 3-phosphate <=> D-Fructose 1,6-bisphosphate. Reaction R01068 (JN090_15915, fbaA), as in step 4 of module M00001.
Step 8: D-Fructose 1,6-bisphosphate => D-Fructose 6-phosphate. D-Fructose 1,6-bisphosphate + H2O <=> D-Fructose 6-phosphate + Orthophosphate (R00762, EC 3.1.3.11). Catalysed by fructose-1,6-bisphosphatase II: glpX (JN090_22580); fructose-bisphosphatase: JN090_07840.

Pyruvate oxidation, pyruvate => acetyl-CoA (module M00307, complete in this genome)
Step 1: Pyruvate + Thiamin diphosphate => 2-(alpha-Hydroxyethyl)thiamine diphosphate. Pyruvate + Thiamin diphosphate <=> 2-(alpha-Hydroxyethyl)thiamine diphosphate + CO2 (R00014, EC 1.2.4.1). Catalysed by pyruvate dehydrogenase E1 component subunit alpha: pdhA (JN090_05785); pyruvate dehydrogenase E1 component: aceE (JN090_19060).
Step 2: 2-(alpha-Hydroxyethyl)thiamine diphosphate + Enzyme N6-(lipoyl)lysine <=> [Dihydrolipoyllysine-residue acetyltransferase] S-acetyldihydrolipoyllysine + Thiamin diphosphate (R03270, EC 1.2.4.1). Catalysed by pyruvate dehydrogenase E1 component subunit alpha: pdhA; pyruvate dehydrogenase E1 component: aceE.
Step 3: [Dihydrolipoyllysine-residue acetyltransferase] S-acetyldihydrolipoyllysine <=> Acetyl-CoA + Enzyme N6-(dihydrolipoyl)lysine. Acetyl-CoA + Enzyme N6-(dihydrolipoyl)lysine <=> CoA + [Dihydrolipoyllysine-residue acetyltransferase] S-acetyldihydrolipoyllysine (R02569, EC 2.3.1.12). Catalysed by pyruvate dehydrogenase E2 component (dihydrolipoyllysine-residue acetyltransferase): JN090_05795, sucB (JN090_17860).
* Alternative to steps 1-3: Pyruvate => Acetyl-CoA. Pyruvate + CoA + NAD+ <=> Acetyl-CoA + CO2 + NADH + H+ (R00209, EC 1.2.1.104). Catalysed by pyruvate dehydrogenase E1 component subunit alpha: pdhA; pyruvate dehydrogenase E1 component: aceE; dihydrolipoyl dehydrogenase: lpdA (JN090_02815); pyruvate dehydrogenase E2 component (dihydrolipoyllysine-residue acetyltransferase): JN090_05795, sucB. Alternatively: 2 Reduced ferredoxin + Acetyl-CoA + CO2 + 2 H+ <=> 2 Oxidized ferredoxin + Pyruvate + CoA (R01196, EC 1.2.7.1, 1.2.7.11). Catalysed by 2-oxoglutarate/2-oxoacid ferredoxin oxidoreductase subunit alpha: JN090_16675; 2-oxoglutarate/2-oxoacid ferredoxin oxidoreductase subunit beta: JN090_16680; pyruvate-ferredoxin/flavodoxin oxidoreductase: nifJ (JN090_20020). Alternatively: Pyruvate + CoA + Oxidized flavodoxin <=> Acetyl-CoA + CO2 + Reduced flavodoxin (R10866, EC 1.2.8.1). Catalysed by pyruvate-ferredoxin/flavodoxin oxidoreductase: nifJ.
Step 4: Enzyme N6-(dihydrolipoyl)lysine <=> Enzyme N6-(lipoyl)lysine. Enzyme N6-(dihydrolipoyl)lysine + NAD+ <=> Enzyme N6-(lipoyl)lysine + NADH + H+ (R07618, EC 1.8.1.4). Catalysed by dihydrolipoyl dehydrogenase: lpdA.

Further reactions
* alpha-D-Glucose <=> beta-D-Glucose (R01602, EC 5.1.3.3). Catalysed by aldose 1-epimerase: JN090_02080, JN090_10035.
* beta-D-Glucose => beta-D-Glucose 6-phosphate. ATP + beta-D-Glucose <=> ADP + beta-D-Glucose 6-phosphate (R01600, EC 2.7.1.2). Catalysed by glucokinase: JN090_05000.
* beta-D-Glucose => beta-D-Glucose 6-phosphate. Polyphosphate + beta-D-Glucose <=> Polyphosphate + beta-D-Glucose 6-phosphate (R02187, EC 2.7.1.63). Catalysed by polyphosphate glucokinase: JN090_11425.
* alpha-D-Glucose 6-phosphate <=> beta-D-Glucose 6-phosphate (R02739, EC 5.3.1.9). Catalysed by glucose-6-phosphate isomerase: pgi.
* alpha-D-Glucose 6-phosphate <=> beta-D-Fructose 6-phosphate (R02740, EC 5.3.1.9). Catalysed by glucose-6-phosphate isomerase: pgi.
* D-Fructose 6-phosphate <=> D-Fructose 1,6-bisphosphate. Diphosphate + D-Fructose 6-phosphate <=> Orthophosphate + D-Fructose 1,6-bisphosphate (R00764, EC 2.7.1.90). Catalysed by ATP-dependent phosphofructokinase / diphosphate-dependent phosphofructokinase: JN090_09530.
* Pyruvate <=> Phosphoenolpyruvate. ATP + Pyruvate + H2O <=> AMP + Phosphoenolpyruvate + Orthophosphate (R00199, EC 2.7.9.2). Catalysed by pyruvate, water dikinase: ppsA (JN090_20005).
* Acetate => Acetyl-CoA. ATP + Acetate + CoA <=> AMP + Diphosphate + Acetyl-CoA (R00235, EC 6.2.1.1). Catalysed by acetyl-CoA synthetase: acsA (JN090_05780), JN090_06730, acs (JN090_27110).
* Acetaldehyde <=> Acetate. Acetaldehyde + NAD+ + H2O <=> Acetate + NADH + H+ (R00710, EC 1.2.1.3). Catalysed by aldehyde dehydrogenase (NAD+): JN090_00535, JN090_09010, JN090_10155, JN090_13600, JN090_18745, JN090_20260, JN090_24565, JN090_25620, JN090_26075.
* Acetaldehyde <=> Acetate. Acetaldehyde + NADP+ + H2O <=> Acetate + NADPH + H+ (R00711, EC 1.2.1.-). Catalysed by aldehyde dehydrogenase: JN090_06025.
* (S)-Lactate <=> Pyruvate. (S)-Lactate + NAD+ <=> Pyruvate + NADH + H+ (R00703, EC 1.1.1.27). Catalysed by L-lactate dehydrogenase: JN090_01710.
* Ethanol <=> Acetaldehyde. Ethanol + NADP+ <=> Acetaldehyde + NADPH + H+ (R00746, EC 1.1.1.2). Catalysed by alcohol dehydrogenase (NADP+): JN090_09345.
* Ethanol <=> Acetaldehyde. Ethanol + NAD+ <=> Acetaldehyde + NADH + H+ (R00754, EC 1.1.1.1). Catalysed by S-(hydroxymethyl)glutathione dehydrogenase / alcohol dehydrogenase: JN090_25655; acetaldehyde dehydrogenase / alcohol dehydrogenase: adhE (JN090_01730); alcohol dehydrogenase, propanol-preferring: adhP (JN090_06030), JN090_14645, JN090_27240.
* D-Glucose 1-phosphate <=> alpha-D-Glucose 6-phosphate (R00959, EC 5.4.2.2). Catalysed by phosphoglucomutase: JN090_08700.

Compounds on the reference map, across all species
Pyruvate; Acetyl-CoA; D-Glucose; Acetate; Oxaloacetate; Thiamin diphosphate; Phosphoenolpyruvate; Acetaldehyde; D-Fructose 6-phosphate; D-Glucose 1-phosphate; Glycerone phosphate; D-Glyceraldehyde 3-phosphate; (S)-Lactate; 3-Phospho-D-glycerate; beta-D-Glucose; 3-Phospho-D-glyceroyl phosphate; alpha-D-Glucose; D-Fructose 1,6-bisphosphate; Ethanol; 2-Phospho-D-glycerate; alpha-D-Glucose 6-phosphate; 2,3-Bisphospho-D-glycerate; beta-D-Glucose 6-phosphate; Salicin; 2-(alpha-Hydroxyethyl)thiamine diphosphate; Arbutin; Arbutin 6-phosphate; Salicin 6-phosphate; Enzyme N6-(lipoyl)lysine; Enzyme N6-(dihydrolipoyl)lysine; [Dihydrolipoyllysine-residue acetyltransferase] S-acetyldihydrolipoyllysine

Modules complete in this genome
* Glycolysis, core module involving three-carbon compounds (M00002)
* Gluconeogenesis, oxaloacetate => fructose-6P (M00003)
* Glycolysis (Embden-Meyerhof pathway), glucose => pyruvate (M00001)
* Pyruvate oxidation, pyruvate => acetyl-CoA (M00307)

Related pathways
* Citrate cycle (TCA cycle); Pentose phosphate pathway; Starch and sucrose metabolism; Pyruvate metabolism; Propanoate metabolism; Carbon fixation by Calvin cycle
